Organism: Rattus norvegicus (translated from human by orthology)

Regulation collected from pathway and interaction resources:
- Arid3a acts on [this gene product] [SPIKE; PMID 12193717]
- Foxp3 regulates transcription of [this gene product] [HTRIdb; PMID 20554955]
- Transcription factors without a cited paper, each regulates transcription of [this gene product]: Arid3a [TFe, DoRothEA confidence A]

Target: Ighl12
Identifier: A0A8I6A2J1